# Protein homeostasis > autophagy > phagophore expansion > ATG8-binding cargo receptor activities > cargo receptor protein (PUX7/8/9/13)

Organism: Aquilegia oxysepala
Source: MapMan bin assignment (PLAZA 5.0)

Genes assigned to this bin (2):
- Aqoxy3G04176
- Aqoxy7G00426

Identifier: 19.3.3.1.4
Parent bin: Protein homeostasis > autophagy > phagophore expansion > ATG8-binding cargo receptor activities
